# Protein processing in endoplasmic reticulum - Bacillus haimaensis
KEGG pathway bham04141
Organism: Bacillus haimaensis (Prokaryotes > Bacteria > Bacilli > Bacillus)
Genes are placed on KEGG's reference pathway by orthology. The organism may not use every step.
Only part of this genome's gene assignments is listed here.
Class: Genetic Information Processing > Folding, sorting and degradation

Genes
  htpG (ABN702_02435): molecular chaperone HtpG [K04079]
  ABN702_11840: Hsp20/alpha crystallin family protein [K13993]
  ABN702_18460: Hsp20/alpha crystallin family protein [K13993]
